Organism: Prasinoderma coloniale
Source: MapMan bin assignment (PLAZA 5.0)

Genes assigned to this bin (1):
- PRCOL_00004029

MapMan bin: Amino acid metabolism > degradation > threonine > threonine dehydratase
Identifier: 4.2.5.2
Parent bin: Amino acid metabolism > degradation > threonine
